Glycine biosynthesis in Cognatishimia activa

Class: Amino-acid biosynthesis. Proteins placed by automatic annotation (unreviewed entries).

Sub-pathway: glycine from L-serine
Step 1 of 1: glycine hydroxymethyltransferase (EC 2.1.2.1). Genes: glyA1 (TA5114_01521, A0A0P1IUV3)
  (6R)-5,10-methylene-5,6,7,8-tetrahydrofolate + glycine + H2O = (6S)-5,6,7,8-tetrahydrofolate + L-serine [RHEA:15481]
